Pathway: beta-Alanine metabolism - Pseudosulfitobacter sp. DSM 107133
KEGG pathway psdm00410
Organism: Pseudosulfitobacter sp. DSM 107133
The steps and any description are KEGG's general ones. This genome's genes are matched to them by orthology.
Only part of this genome's gene assignments is listed here.
Class: Metabolism > Metabolism of other amino acids

Reactions:
* 3-Oxopropanoate => Acetyl-CoA. 3-Oxopropanoate + CoA + NAD+ <=> Acetyl-CoA + CO2 + NADH + H+ (R00705, EC 1.2.1.18, 1.2.1.27). Catalysed by malonate-semialdehyde dehydrogenase (acetylating) / methylmalonate-semialdehyde dehydrogenase: bauC (DSM107133_01610).
* 3-Oxopropanoate => Acetyl-CoA. 3-Oxopropanoate + CoA + NADP+ <=> Acetyl-CoA + CO2 + NADPH + H+ (R00706, EC 1.2.1.18). Catalysed by malonate-semialdehyde dehydrogenase (acetylating) / methylmalonate-semialdehyde dehydrogenase: bauC.
* 5,6-Dihydrouracil <=> Uracil. 5,6-Dihydrouracil + NAD+ <=> Uracil + NADH + H+ (R00977, EC 1.3.1.1). Catalysed by dihydropyrimidine dehydrogenase (NAD+) subunit PreA: preA (DSM107133_00470).
